MapMan bin: Cell wall organisation > cellulose > cellulose synthase complex (CSC)
Species: Marchantia polymorpha
Database: MapMan bin assignment (MapMan store resource 538)
Identifier: 21.1.1
Parent bin: Cell wall organisation > cellulose
Child terms with annotated genes: Cell wall organisation > cellulose > cellulose synthase complex (CSC) > CSC components (5); Cell wall organisation > cellulose > cellulose synthase complex (CSC) > CSC assembly (1); Cell wall organisation > cellulose > cellulose synthase complex (CSC) > CSC trafficking (4); Cell wall organisation > cellulose > cellulose synthase complex (CSC) > microtubule-dependent CSC insertion (2)

Cell wall organisation > cellulose > cellulose synthase complex (CSC) > CSC components (5):
mapoly0015s0055 mapoly0021s0022 mapoly0021s0023 mapoly0061s0043 mapoly0076s0014

Cell wall organisation > cellulose > cellulose synthase complex (CSC) > CSC assembly (1):
mapoly0004s0304

Cell wall organisation > cellulose > cellulose synthase complex (CSC) > CSC trafficking (4):
mapoly0018s0010, mapolyy_a0007, mapoly0114s0018, mapoly0125s0045

Cell wall organisation > cellulose > cellulose synthase complex (CSC) > microtubule-dependent CSC insertion (2):
- mapoly0056s0120
- mapoly0058s0070
